# Lysine degradation - Bacillaceae bacterium IKA-2
KEGG pathway bbam00310
Organism: Bacillaceae bacterium IKA-2 (Prokaryotes > Bacteria > Bacilli > unclassified Bacillaceae)
The steps and any description are KEGG's general ones. This genome's genes are matched to them by orthology.
Only part of this genome's gene assignments is listed here.
Class: Metabolism > Amino acid metabolism

Reactions
* 5-Oxopentanoate <=> Glutarate. 5-Oxopentanoate + NAD+ + H2O <=> Glutarate + NADH + H+ (R02401, EC 1.2.1.20). Catalysed by succinate-semialdehyde dehydrogenase / glutarate-semialdehyde dehydrogenase: RJD24_20115.
* [Dihydrolipoyllysine-residue succinyltransferase] S-glutaryldihydrolipoyllysine => Glutaryl-CoA. Glutaryl-CoA + Enzyme N6-(dihydrolipoyl)lysine <=> CoA + [Dihydrolipoyllysine-residue succinyltransferase] S-glutaryldihydrolipoyllysine (R02571, EC 2.3.1.61). Catalysed by 2-oxoglutarate dehydrogenase E2 component (dihydrolipoamide succinyltransferase): odhB (RJD24_20660).
* Enzyme N6-(dihydrolipoyl)lysine => Enzyme N6-(lipoyl)lysine. Enzyme N6-(dihydrolipoyl)lysine + NAD+ <=> Enzyme N6-(lipoyl)lysine + NADH + H+ (R07618, EC 1.8.1.4). Catalysed by dihydrolipoyl dehydrogenase: lpdA (RJD24_05205), lpdA (RJD24_14260).
* L-Lysine <=> (3S)-3,6-Diaminohexanoate (R00461, EC 5.4.3.2). Catalysed by lysine 2,3-aminomutase: ablA (RJD24_14460).
* D-Lysine <=> 6-Amino-2-oxohexanoate. D-Lysine + 2-Oxo acid <=> 6-Amino-2-oxohexanoate + D-Amino acid (R02851, EC 2.6.1.21). Catalysed by D-alanine transaminase: dat (RJD24_04955).
* 4-Trimethylammoniobutanal => 4-Trimethylammoniobutanoate. 4-Trimethylammoniobutanal + NAD+ + H2O <=> 4-Trimethylammoniobutanoate + NADH + H+ (R03283, EC 1.2.1.3). Catalysed by aldehyde dehydrogenase (NAD+): RJD24_17300.
